Pathway: Benzoate degradation - Paludibacter propionicigenes
KEGG pathway ppn00362
Organism: Paludibacter propionicigenes (Prokaryotes > Bacteria > Bacteroidota > Paludibacter)
Projected from a reference pathway through KEGG orthologs, so not all of it need apply to this organism.
Class: Metabolism > Xenobiotics biodegradation and metabolism

Reactions
- 4-Hydroxy-2-oxopentanoate => Acetaldehyde + Pyruvate. Acetaldehyde + Pyruvate <=> 4-Hydroxy-2-oxopentanoate (R00750, EC 4.1.3.39). Catalysed by 4-hydroxy 2-oxovalerate aldolase: Palpr_1681.
- (S)-3-Hydroxybutanoyl-CoA => Acetoacetyl-CoA. (S)-3-Hydroxybutanoyl-CoA + NADP+ <=> Acetoacetyl-CoA + NADPH + H+ (R01976, EC 1.1.1.157). Catalysed by 3-hydroxybutyryl-CoA dehydrogenase: Palpr_2065.
- Glutaconyl-1-CoA => Crotonoyl-CoA. Glutaconyl-1-CoA <=> Crotonoyl-CoA + CO2 (R03028, EC 1.3.8.6, 7.2.4.5). Catalysed by carboxybiotin decarboxylase: Palpr_1268; glutaconyl-CoA/methylmalonyl-CoA decarboxylase subunit gamma: Palpr_0390; glutaconyl-CoA/methylmalonyl-CoA decarboxylase subunit delta: Palpr_0391.

Compounds on the reference map, across all species
Pyruvate; Acetyl-CoA; Oxaloacetate; Acetaldehyde; Catechol; Succinyl-CoA; Phenol; 4-Hydroxybenzoate; Benzoate; 2,3-Dihydroxybenzoate; 3,4-Dihydroxybenzoate; Acetoacetyl-CoA; Benzoyl-CoA; Glutaryl-CoA; Hydroquinone; 3-Hydroxybenzoate; 2-Hydroxy-2,4-pentadienoate; 2,5-Dihydroxybenzoate; 2-Hydroxymuconate semialdehyde; 3-Oxoadipate; Crotonoyl-CoA; Pimeloyl-CoA; (S)-3-Hydroxybutanoyl-CoA; 3-Carboxy-cis,cis-muconate; 2-Carboxy-2,5-dihydro-5-oxofuran-2-acetate; Benzene; Resorcinol; 2-Maleylacetate; 3-Oxoadipyl-CoA; Glutaconyl-1-CoA; cis,cis-Muconate; 2-Hydroxymuconate; 4-Methoxybenzoate; Benzene-1,2,4-triol; 4-Hydroxybenzoyl-CoA; gamma-Oxalocrotonate; 2-Oxo-2,3-dihydrofuran-5-acetate; 4-Hydroxy-2-oxopentanoate; 2-Pyrone-4,6-dicarboxylate; 3-Hydroxy-cis,cis-muconate; cis-1,2-Dihydrobenzene-1,2-diol; 4-Carboxy-4-hydroxy-2-oxoadipate; (1E,3E)-4-Hydroxybuta-1,3-diene-1,2,4-tricarboxylate; (1E)-4-Oxobut-1-ene-1,2,4-tricarboxylate; 3-Carboxy-2-hydroxymuconate semialdehyde; 4-Carboxy-2-hydroxymuconate semialdehyde; 3-Carboxy-2,5-dihydro-5-oxofuran-2-acetate; 2-Hydroxy-2-hydropyrone-4,6-dicarboxylate; Parapyruvate; 4-Methylene-2-oxoglutarate; (1R,6S)-1,6-Dihydroxycyclohexa-2,4-diene-1-carboxylate; Cyclohexa-1,5-diene-1-carbonyl-CoA; 2-Aminobenzenesulfonate; 3-Sulfocatechol; 3-Hydroxypimeloyl-CoA; 3-Oxopimeloyl-CoA; 6-Carboxyhex-2-enoyl-CoA; 6-Hydroxycyclohex-1-ene-1-carbonyl-CoA; Cyclohexa-2,5-diene-1-carbonyl-CoA; Cyclohexa-1,4-diene-1-carbonyl-CoA; Cyclohex-1-ene-1-carbonyl-CoA; 2-Hydroxycyclohexane-1-carbonyl-CoA; 2-Oxocyclohexane-1-carbonyl-CoA; 6-Oxocyclohex-1-ene-1-carbonyl-CoA; Cyclohexane-1-carboxylate; Cyclohexane-1-carbonyl-CoA; 5-Carboxy-2-pentenoyl-CoA; (S)-5-Oxo-2,5-dihydrofuran-2-acetate; 3,4-Didehydroadipyl-CoA; 3,4-Didehydroadipyl-CoA semialdehyde; 2,3-Epoxy-2,3-dihydrobenzoyl-CoA; 2,6-Dihydroxybenzoate
